Ribosome - Methylotenera versatilis
KEGG pathway meh03010
Organism: Methylotenera versatilis (Prokaryotes > Bacteria > Betaproteobacteria > Methylotenera)
Derived from the reference map by orthology, which does not show that the pathway is active here.
Class: Genetic Information Processing > Translation

Genes
  M301_R0001: 16S ribosomal RNA [K01977]
  M301_R0006: 16S ribosomal RNA [K01977]
  M301_R0022: 16S ribosomal RNA [K01977]
  M301_R0004: 23S ribosomal RNA [K01980]
  M301_R0009: 23S ribosomal RNA [K01980]
  M301_R0025: 23S ribosomal RNA [K01980]
  M301_R0005: 5S ribosomal RNA [K01985]
  M301_R0010: 5S ribosomal RNA [K01985]
  M301_R0026: 5S ribosomal RNA [K01985]
  M301_1614: ribosomal protein S1 [K02945]
  M301_1312: ribosomal protein S2 [K02967]
  M301_0342: ribosomal protein S3 [K02982]
  M301_0360: ribosomal protein S4 [K02986]
  M301_0783: ribosomal protein S4 [K02986]
  M301_0353: ribosomal protein S5 [K02988]
  M301_1435: ribosomal protein S6 [K02990]
  M301_0332: ribosomal protein S7 [K02992]
  M301_0350: ribosomal protein S8 [K02994]
  M301_0093: ribosomal protein S9 [K02996]
  M301_0335: ribosomal protein S10 [K02946]
  M301_0359: 30S ribosomal protein S11 [K02948]
  M301_0331: ribosomal protein S12 [K02950]
  M301_0358: 30S ribosomal protein S13 [K02952]
  M301_0349: ribosomal protein S14 [K02954]
  M301_0123: ribosomal protein S15 [K02956]
  M301_2503: ribosomal protein S16 [K02959]
  M301_0345: 30S ribosomal protein S17 [K02961]
  M301_1433: ribosomal protein S18 [K02963]
  M301_0340: ribosomal protein S19 [K02965]
  M301_0536: ribosomal protein S20 [K02968]
  M301_2493: ribosomal protein S21 [K02970]
  M301_0326: ribosomal protein L1 [K02863]
  M301_0339: ribosomal protein L2 [K02886]
  M301_0336: 50S ribosomal protein L3 [K02906]
  M301_0337: ribosomal protein L4/L1e [K02926]
  M301_0348: ribosomal protein L5 [K02931]
  M301_0351: ribosomal protein L6 [K02933]
  M301_1432: ribosomal protein L9 [K02939]
  M301_0327: ribosomal protein L10 [K02864]
  M301_0325: ribosomal protein L11 [K02867]
  M301_0328: ribosomal protein L7/L12 [K02935]
  M301_0092: ribosomal protein L13 [K02871]
  M301_0346: ribosomal protein L14 [K02874]
  M301_0355: ribosomal protein L15 [K02876]
  M301_0343: ribosomal protein L16 [K02878]
  M301_0362: ribosomal protein L17 [K02879]
  M301_0352: ribosomal protein L18 [K02881]
  M301_2500: ribosomal protein L19 [K02884]
  M301_1750: ribosomal protein L20 [K02887]
  M301_0530: ribosomal protein L21 [K02888]
  M301_0341: ribosomal protein L22 [K02890]
  M301_0338: Ribosomal protein L25/L23 [K02892]
  M301_0347: ribosomal protein L24 [K02895]
  M301_2111: ribosomal 5S rRNA E-loop binding protein Ctc/L25/TL5 [K02897]
  M301_0531: ribosomal protein L27 [K02899]
  M301_0367: ribosomal protein L28 [K02902]
  M301_0344: ribosomal protein L29 [K02904]
  M301_0354: ribosomal protein L30 [K02907]
  M301_2443: ribosomal protein L31 [K02909]
  M301_1333: ribosomal protein L32 [K02911]
  M301_0366: ribosomal protein L33 [K02913]
  M301_2801: ribosomal protein L34 [K02914]
  M301_1751: ribosomal protein L35 [K02916]
  M301_0357: ribosomal protein L36 [K02919]
